# Citrate cycle (TCA cycle) - Grimontia kaedaensis
KEGG pathway gkd00020
Organism: Grimontia kaedaensis (Prokaryotes > Bacteria > other Gammaproteobacteria > Grimontia)
Genes are placed on KEGG's reference pathway by orthology. The organism may not use every step.
Class: Metabolism > Carbohydrate metabolism

The citrate cycle (TCA cycle, Krebs cycle) is an important aerobic pathway for the final steps of the oxidation of carbohydrates and fatty acids. The cycle starts with acetyl-CoA, the activated form of acetate, derived from glycolysis and pyruvate oxidation for carbohydrates and from beta oxidation of fatty acids. The two-carbon acetyl group in acetyl-CoA is transferred to the four-carbon compound of oxaloacetate to form the six-carbon compound of citrate. In a series of reactions two carbons in citrate are oxidized to CO2 and the reaction pathway supplies NADH for use in the oxidative phosphorylation and other metabolic processes. The pathway also supplies important precursor metabolites including 2-oxoglutarate. At the end of the cycle the remaining four-carbon part is transformed back to oxaloacetate. According to the genome sequence data, many organisms seem to lack genes for the full cycle, but contain genes for specific segments.

Citrate cycle (TCA cycle, Krebs cycle) (module M00009, complete in this genome)
1. Acetyl-CoA + Oxaloacetate <=> Citrate. Citrate + CoA <=> Acetyl-CoA + H2O + Oxaloacetate (R00351, EC 2.3.3.1, 2.3.3.5). Catalysed by citrate synthase: K6Q96_04940; 2-methylcitrate synthase: prpC (K6Q96_07440).
2. Citrate <=> Isocitrate. Citrate <=> cis-Aconitate + H2O (R01325, EC 4.2.1.3). Catalysed by aconitate hydratase 2 / 2-methylisocitrate dehydratase: acnB (K6Q96_02060). Then: Isocitrate <=> cis-Aconitate + H2O (R01900, EC 4.2.1.3). Catalysed by aconitate hydratase 2 / 2-methylisocitrate dehydratase: acnB. Alternatively: Citrate <=> Isocitrate (R01324, EC 4.2.1.3). Catalysed by aconitate hydratase 2 / 2-methylisocitrate dehydratase: acnB.
3. Isocitrate => 2-Oxoglutarate. Isocitrate + NADP+ <=> Oxalosuccinate + NADPH + H+ (R01899, EC 1.1.1.42). Catalysed by isocitrate dehydrogenase: icd (K6Q96_11780). Then: Oxalosuccinate <=> 2-Oxoglutarate + CO2 (R00268, EC 1.1.1.42). Catalysed by isocitrate dehydrogenase: icd. Alternatively: Isocitrate + NADP+ <=> 2-Oxoglutarate + CO2 + NADPH + H+ (R00267, EC 1.1.1.42). Catalysed by isocitrate dehydrogenase: icd.
4. 2-Oxoglutarate + Enzyme N6-(lipoyl)lysine => [Dihydrolipoyllysine-residue succinyltransferase] S-succinyldihydrolipoyllysine. 2-Oxoglutarate + Thiamin diphosphate <=> 3-Carboxy-1-hydroxypropyl-ThPP + CO2 (R00621, EC 1.2.4.2). Catalysed by 2-oxoglutarate dehydrogenase E1 component: sucA (K6Q96_04965). Then: 3-Carboxy-1-hydroxypropyl-ThPP + Enzyme N6-(lipoyl)lysine <=> [Dihydrolipoyllysine-residue succinyltransferase] S-succinyldihydrolipoyllysine + Thiamin diphosphate (R03316, EC 1.2.4.2). Catalysed by 2-oxoglutarate dehydrogenase E1 component: sucA. Alternatively: 2-Oxoglutarate + Enzyme N6-(lipoyl)lysine <=> [Dihydrolipoyllysine-residue succinyltransferase] S-succinyldihydrolipoyllysine + CO2 (R01700, EC 1.2.4.2). Catalysed by 2-oxoglutarate dehydrogenase E1 component: sucA.
5. [Dihydrolipoyllysine-residue succinyltransferase] S-succinyldihydrolipoyllysine <=> Succinyl-CoA + Enzyme N6-(dihydrolipoyl)lysine. Succinyl-CoA + Enzyme N6-(dihydrolipoyl)lysine <=> CoA + [Dihydrolipoyllysine-residue succinyltransferase] S-succinyldihydrolipoyllysine (R02570, EC 2.3.1.61). Catalysed by 2-oxoglutarate dehydrogenase E2 component (dihydrolipoamide succinyltransferase): odhB (K6Q96_04970).
6. Enzyme N6-(dihydrolipoyl)lysine <=> Enzyme N6-(lipoyl)lysine. Enzyme N6-(dihydrolipoyl)lysine + NAD+ <=> Enzyme N6-(lipoyl)lysine + NADH + H+ (R07618, EC 1.8.1.4). Catalysed by dihydrolipoyl dehydrogenase: K6Q96_00960, lpdA (K6Q96_02035).
7. Succinyl-CoA <=> Succinate. ATP + Succinate + CoA <=> ADP + Orthophosphate + Succinyl-CoA (R00405, EC 6.2.1.5). Catalysed by succinyl-CoA synthetase alpha subunit: sucD (K6Q96_04980); succinyl-CoA synthetase beta subunit: sucC (K6Q96_04975).
8. Succinate <=> Fumarate. Quinone + Succinate <=> Hydroquinone + Fumarate (R02164, EC 1.3.5.1). Catalysed by succinate dehydrogenase flavoprotein subunit: sdhA (K6Q96_04955); succinate dehydrogenase iron-sulfur subunit: K6Q96_04960; succinate dehydrogenase cytochrome b subunit: sdhC (K6Q96_04945); succinate dehydrogenase membrane anchor subunit: sdhD (K6Q96_04950); succinate dehydrogenase flavoprotein subunit: frdA (K6Q96_15600); succinate dehydrogenase iron-sulfur subunit: K6Q96_15605; succinate dehydrogenase subunit C: frdC (K6Q96_15610); succinate dehydrogenase subunit D: frdD (K6Q96_15615).
9. Fumarate <=> (S)-Malate. (S)-Malate <=> Fumarate + H2O (R01082, EC 4.2.1.2). Catalysed by fumarate hydratase, class I: K6Q96_10235; fumarate hydratase, class II: K6Q96_18800, K6Q96_22840.
10. (S)-Malate <=> Oxaloacetate. (S)-Malate + NAD+ <=> Oxaloacetate + NADH + H+ (R00342, EC 1.1.1.37). Catalysed by malate dehydrogenase: mdh (K6Q96_15095).

Pyruvate oxidation, pyruvate => acetyl-CoA (module M00307, complete in this genome)
1. Pyruvate + Thiamin diphosphate => 2-(alpha-Hydroxyethyl)thiamine diphosphate. Pyruvate + Thiamin diphosphate <=> 2-(alpha-Hydroxyethyl)thiamine diphosphate + CO2 (R00014, EC 1.2.4.1). Catalysed by pyruvate dehydrogenase E1 component: aceE (K6Q96_02025).
2. 2-(alpha-Hydroxyethyl)thiamine diphosphate + Enzyme N6-(lipoyl)lysine <=> [Dihydrolipoyllysine-residue acetyltransferase] S-acetyldihydrolipoyllysine + Thiamin diphosphate (R03270, EC 1.2.4.1). Catalysed by pyruvate dehydrogenase E1 component: aceE.
3. [Dihydrolipoyllysine-residue acetyltransferase] S-acetyldihydrolipoyllysine <=> Acetyl-CoA + Enzyme N6-(dihydrolipoyl)lysine. Acetyl-CoA + Enzyme N6-(dihydrolipoyl)lysine <=> CoA + [Dihydrolipoyllysine-residue acetyltransferase] S-acetyldihydrolipoyllysine (R02569, EC 2.3.1.12). Catalysed by pyruvate dehydrogenase E2 component (dihydrolipoyllysine-residue acetyltransferase): aceF (K6Q96_02030), K6Q96_15935.
Alternative to steps 1-3: Pyruvate => Acetyl-CoA. Pyruvate + CoA + NAD+ <=> Acetyl-CoA + CO2 + NADH + H+ (R00209, EC 1.2.1.104). Catalysed by pyruvate dehydrogenase E1 component: aceE; dihydrolipoyl dehydrogenase: K6Q96_00960, lpdA; pyruvate dehydrogenase E2 component (dihydrolipoyllysine-residue acetyltransferase): aceF, K6Q96_15935.
4. Enzyme N6-(dihydrolipoyl)lysine <=> Enzyme N6-(lipoyl)lysine. Reaction R07618 (K6Q96_00960, lpdA), as in step 6 of module M00009.

Further reactions
Oxaloacetate => Phosphoenolpyruvate. ATP + Oxaloacetate <=> ADP + Phosphoenolpyruvate + CO2 (R00341, EC 4.1.1.49). Catalysed by phosphoenolpyruvate carboxykinase (ATP): pckA (K6Q96_16215).

Compounds on the reference map, across all species
Pyruvate; Acetyl-CoA; 2-Oxoglutarate; Oxaloacetate; Succinate; Thiamin diphosphate; Phosphoenolpyruvate; Succinyl-CoA; Fumarate; (S)-Malate; Citrate; Isocitrate; cis-Aconitate; 2-(alpha-Hydroxyethyl)thiamine diphosphate; Oxalosuccinate; 3-Carboxy-1-hydroxypropyl-ThPP; Enzyme N6-(lipoyl)lysine; Enzyme N6-(dihydrolipoyl)lysine; [Dihydrolipoyllysine-residue succinyltransferase] S-succinyldihydrolipoyllysine; [Dihydrolipoyllysine-residue acetyltransferase] S-acetyldihydrolipoyllysine

Modules complete in this genome
Citrate cycle, first carbon oxidation, oxaloacetate => 2-oxoglutarate (M00010)
Citrate cycle, second carbon oxidation, 2-oxoglutarate => oxaloacetate (M00011)
Gluconeogenesis, oxaloacetate => fructose-6P (M00003)
Citrate cycle (TCA cycle, Krebs cycle) (M00009)
Pyruvate oxidation, pyruvate => acetyl-CoA (M00307)
Methylcitrate cycle (M00982)

Related pathways
Glycolysis / Gluconeogenesis; Ascorbate and aldarate metabolism; Fatty acid biosynthesis; Fatty acid degradation; Oxidative phosphorylation; Arginine biosynthesis; Alanine, aspartate and glutamate metabolism; Valine, leucine and isoleucine degradation; Tyrosine metabolism; D-Amino acid metabolism; Glyoxylate and dicarboxylate metabolism
